IMP biosynthesis via de novo pathway in Paracoccus lutimaris

Class: Purine metabolism. Proteins placed by automatic annotation (unreviewed entries).

Sub-pathway: IMP from 5-formamido-1-(5-phospho-D-ribosyl)imidazole-4-carboxamide
Step 1 of 1: IMP cyclohydrolase (EC 3.5.4.10); phosphoribosylaminoimidazolecarboxamide formyltransferase (EC 2.1.2.3). Genes: purH (DFP89_102246, A0A368ZA11)
  IMP + H2O = 5-formamido-1-(5-phospho-D-ribosyl)imidazole-4-carboxamide [RHEA:18445]
  (6R)-10-formyltetrahydrofolate + 5-amino-1-(5-phospho-beta-D-ribosyl)imidazole-4-carboxamide = 5-formamido-1-(5-phospho-D-ribosyl)imidazole-4-carboxamide + (6S)-5,6,7,8-tetrahydrofolate [RHEA:22192]

Sub-pathway: N(1)-(5-phospho-D-ribosyl)glycinamide from 5-phospho-alpha-D-ribose 1-diphosphate
Step 1 of 2: amidophosphoribosyltransferase (EC 2.4.2.14). Genes: purF (DFP89_14812, A0A368YCQ5)
  5-phospho-beta-D-ribosylamine + L-glutamate + diphosphate = 5-phospho-alpha-D-ribose 1-diphosphate + L-glutamine + H2O [RHEA:14905]
Step 2 of 2: phosphoribosylamine--glycine ligase (EC 6.3.4.13). Genes: purD (DFP89_11078, A0A368YVW0)
  5-phospho-beta-D-ribosylamine + glycine + ATP = N(1)-(5-phospho-beta-D-ribosyl)glycinamide + ADP + phosphate + H(+) [RHEA:17453]

Sub-pathway: N(2)-formyl-N(1)-(5-phospho-D-ribosyl)glycinamide from N(1)-(5-phospho-D-ribosyl)glycinamide (10-formyl THF route)
Step 1 of 1: phosphoribosylglycinamide formyltransferase 1 (EC 2.1.2.2). Genes: purN (DFP89_10199, A0A368ZB06)
  N(1)-(5-phospho-beta-D-ribosyl)glycinamide + (6R)-10-formyltetrahydrofolate = N(2)-formyl-N(1)-(5-phospho-beta-D-ribosyl)glycinamide + (6S)-5,6,7,8-tetrahydrofolate + H(+) [RHEA:15053]

Sub-pathway: 5-amino-1-(5-phospho-D-ribosyl)imidazole from N(2)-formyl-N(1)-(5-phospho-D-ribosyl)glycinamide
Step 1 of 2: phosphoribosylformylglycinamidine synthase (EC 6.3.5.3). Genes: purL (DFP89_12044, A0A368YMW5), purS (DFP89_10510, A0A368Z5L5)
  N(2)-formyl-N(1)-(5-phospho-beta-D-ribosyl)glycinamide + L-glutamine + ATP + H2O = 2-formamido-N(1)-(5-O-phospho-beta-D-ribosyl)acetamidine + L-glutamate + ADP + phosphate + H(+) [RHEA:17129]
Step 1 of 2: phosphoribosylformylglycinamidine synthase (EC 6.3.5.3); glutaminase (EC 3.5.1.2). Genes: purQ (DFP89_11395, A0A368YPK1)
  N(2)-formyl-N(1)-(5-phospho-beta-D-ribosyl)glycinamide + L-glutamine + ATP + H2O = 2-formamido-N(1)-(5-O-phospho-beta-D-ribosyl)acetamidine + L-glutamate + ADP + phosphate + H(+) [RHEA:17129]
  L-glutamine + H2O = L-glutamate + NH4(+) [RHEA:15889]
Step 2 of 2: phosphoribosylformylglycinamidine cyclo-ligase (EC 6.3.3.1). Genes: purM (DFP89_10198, A0A368Z884)
  2-formamido-N(1)-(5-O-phospho-beta-D-ribosyl)acetamidine + ATP = 5-amino-1-(5-phospho-beta-D-ribosyl)imidazole + ADP + phosphate + H(+) [RHEA:23032]

Sub-pathway: 5-amino-1-(5-phospho-D-ribosyl)imidazole-4-carboxylate from 5-amino-1-(5-phospho-D-ribosyl)imidazole (N5-CAIR route)
Step 1 of 2: 5-(carboxyamino)imidazole ribonucleotide synthase (EC 6.3.4.18). Genes: purK (DFP89_104118, A0A368Z2U9)
  5-amino-1-(5-phospho-beta-D-ribosyl)imidazole + hydrogencarbonate + ATP = 5-carboxyamino-1-(5-phospho-D-ribosyl)imidazole + ADP + phosphate + 2 H(+) [RHEA:19317]
Step 2 of 2: 5-(carboxyamino)imidazole ribonucleotide mutase (EC 5.4.99.18). Genes: purE (DFP89_104119, A0A368Z2Q2)
  5-carboxyamino-1-(5-phospho-D-ribosyl)imidazole + H(+) = 5-amino-1-(5-phospho-D-ribosyl)imidazole-4-carboxylate [RHEA:13193]

Sub-pathway: 5-amino-1-(5-phospho-D-ribosyl)imidazole-4-carboxamide from 5-amino-1-(5-phospho-D-ribosyl)imidazole-4-carboxylate
Step 1 of 2: phosphoribosylaminoimidazolesuccinocarboxamide synthase (EC 6.3.2.6). Genes: purC (DFP89_10511, A0A368YZZ8)
  5-amino-1-(5-phospho-D-ribosyl)imidazole-4-carboxylate + L-aspartate + ATP = (2S)-2-[5-amino-1-(5-phospho-beta-D-ribosyl)imidazole-4-carboxamido]succinate + ADP + phosphate + 2 H(+) [RHEA:22628]
Step 2 of 2: adenylosuccinate lyase (EC 4.3.2.2). Genes: DFP89_10470 (A0A368Z2K1)
  (2S)-2-[5-amino-1-(5-phospho-beta-D-ribosyl)imidazole-4-carboxamido]succinate = 5-amino-1-(5-phospho-beta-D-ribosyl)imidazole-4-carboxamide + fumarate [RHEA:23920]
  N(6)-(1,2-dicarboxyethyl)-AMP = fumarate + AMP [RHEA:16853]

Sub-pathway: formate from 10-formyl-5,6,7,8-tetrahydrofolate
Step 1 of 1: formyltetrahydrofolate deformylase (EC 3.5.1.10). Genes: purU (DFP89_102146, A0A368Z9R2)
  (6R)-10-formyltetrahydrofolate + H2O = (6S)-5,6,7,8-tetrahydrofolate + formate + H(+) [RHEA:19833]
